Heme A biosynthesis in Albimonas donghaensis

Class: Porphyrin-containing compound metabolism. Proteins placed by automatic annotation (unreviewed entries).

Sub-pathway: heme A from heme O
Step 1 of 1: heme a synthase (EC 1.17.99.9). Genes: ctaA (SAMN05444336_11183, A0A1H3F1S5)
  Fe(II)-heme o + 2 A + H2O = Fe(II)-heme a + 2 AH2 [RHEA:63388]
